Organism: Capsicum annuum
Source: MapMan bin assignment (PLAZA 5.0)

Genes assigned to this bin (1):
- CAN.G886.4

MapMan bin: DNA damage response > DNA repair polymerase activities > DNA polymerase theta (TEB)
Identifier: 14.2.2
Parent bin: DNA damage response > DNA repair polymerase activities
